Pathway: D-Amino acid metabolism - Methanosarcina acetivorans
KEGG pathway mac00470
Organism: Methanosarcina acetivorans (Prokaryotes > Archaea > Methanobacteriota > Methanosarcina)
Derived from the reference map by orthology, which does not show that the pathway is active here.
Class: Metabolism > Metabolism of other amino acids

## Reactions
- D-Alanine => D-Alanyl-D-alanine. ATP + 2 D-Alanine <=> ADP + Orthophosphate + D-Alanyl-D-alanine (R01150, EC 6.3.2.4). Catalysed by D-alanine-D-alanine ligase: MA_4352.
- D-Glutamine => D-Glutamate. D-Glutamine + H2O <=> D-Glutamate + Ammonia (R01579, EC 3.5.1.2). Catalysed by phosphoribosylformylglycinamidine synthase subunit PurQ / glutaminase: MA_1963.
- meso-2,6-Diaminoheptanedioate => L-Lysine. meso-2,6-Diaminoheptanedioate <=> L-Lysine + CO2 (R00451, EC 4.1.1.20). Catalysed by diaminopimelate decarboxylase: lysA (MA_0726).
